Selenocysteinyl-tRNA(Sec) biosynthesis in Staphylococcus massiliensis S46

Class: Aminoacyl-tRNA biosynthesis. Proteins placed by automatic annotation (unreviewed entries).

Sub-pathway: L-seryl-tRNA(Sec) from L-serine and tRNA(Sec)
Step 1 of 1: serine--tRNA ligase (EC 6.1.1.11). Genes: serS (C273_05597, K9B2Z7)
  tRNA(Sec) + L-serine + ATP = L-seryl-tRNA(Sec) + AMP + diphosphate + H(+) [RHEA:42580]
  tRNA(Ser) + L-serine + ATP = L-seryl-tRNA(Ser) + AMP + diphosphate + H(+) [RHEA:12292]
